One subsystem of AGORA2 Corynebacterium pseudodiphtheriticum ERR2221235, a genome-scale metabolic model of Corynebacterium pseudodiphtheriticum ERR2221235, version 2.01: 95 reactions and 99 genes.

- ATP + H2O => ADP + H+ + phosphate in the cytosol. Demand for ATP, Cytosolic, no gene assigned.
- => DNA replication in the cytosol. DNA replication, encoded by unknown genes and ERR2221235.contigs.RAST.CDS.1580 and ERR2221235.contigs.RAST.CDS.203 and (ERR2221235.contigs.RAST.CDS.470 or ERR2221235.contigs.RAST.CDS.1277) and unknown gene and ERR2221235.contigs.RAST.CDS.307 and ERR2221235.contigs.RAST.CDS.2022 and ERR2221235.contigs.RAST.CDS.590 and ERR2221235.contigs.RAST.CDS.1854 and unknown gene and ERR2221235.contigs.RAST.CDS.427 and ERR2221235.contigs.RAST.CDS.1584 and ERR2221235.contigs.RAST.CDS.2129 and ERR2221235.contigs.RAST.CDS.2023 and unknown gene and ERR2221235.contigs.RAST.CDS.1728 and ERR2221235.contigs.RAST.CDS.1577 and ERR2221235.contigs.RAST.CDS.879 and unknown gene and ERR2221235.contigs.RAST.CDS.473 and ERR2221235.contigs.RAST.CDS.2321 and ERR2221235.contigs.RAST.CDS.1583.
- => Protein biosynthesis in the cytosol. Protein biosynthesis, encoded by ERR2221235.contigs.RAST.CDS.1453 and unknown gene and ERR2221235.contigs.RAST.CDS.1851 and ERR2221235.contigs.RAST.CDS.2289 and ERR2221235.contigs.RAST.CDS.1459 and ERR2221235.contigs.RAST.CDS.577 and unknown gene and ERR2221235.contigs.RAST.CDS.1664 and ERR2221235.contigs.RAST.CDS.1451 and ERR2221235.contigs.RAST.CDS.1727 and ERR2221235.contigs.RAST.CDS.934 and ERR2221235.contigs.RAST.CDS.222 and ERR2221235.contigs.RAST.CDS.2128 and ERR2221235.contigs.RAST.CDS.1753 and ERR2221235.contigs.RAST.CDS.1468 and ERR2221235.contigs.RAST.CDS.1491 and ERR2221235.contigs.RAST.CDS.241 and ERR2221235.contigs.RAST.CDS.2158 and ERR2221235.contigs.RAST.CDS.1220 and ERR2221235.contigs.RAST.CDS.568 and ERR2221235.contigs.RAST.CDS.223 and ERR2221235.contigs.RAST.CDS.220 and ERR2221235.contigs.RAST.CDS.366 and ERR2221235.contigs.RAST.CDS.1585 and ERR2221235.contigs.RAST.CDS.1424 and ERR2221235.contigs.RAST.CDS.2185 and ERR2221235.contigs.RAST.CDS.1442 and ERR2221235.contigs.RAST.CDS.219 and ERR2221235.contigs.RAST.CDS.1501 and ERR2221235.contigs.RAST.CDS.221 and ERR2221235.contigs.RAST.CDS.1490 and ERR2221235.contigs.RAST.CDS.1729 and ERR2221235.contigs.RAST.CDS.2161 and ERR2221235.contigs.RAST.CDS.1450 and ERR2221235.contigs.RAST.CDS.1443 and ERR2221235.contigs.RAST.CDS.1473 and ERR2221235.contigs.RAST.CDS.1423 and ERR2221235.contigs.RAST.CDS.1439 and ERR2221235.contigs.RAST.CDS.1474 and ERR2221235.contigs.RAST.CDS.1824 and ERR2221235.contigs.RAST.CDS.1472 and ERR2221235.contigs.RAST.CDS.1752 and ERR2221235.contigs.RAST.CDS.736 and ERR2221235.contigs.RAST.CDS.2299 and ERR2221235.contigs.RAST.CDS.1307 and unknown gene and ERR2221235.contigs.RAST.CDS.1470 and ERR2221235.contigs.RAST.CDS.1449 and ERR2221235.contigs.RAST.CDS.1454 and ERR2221235.contigs.RAST.CDS.1502 and ERR2221235.contigs.RAST.CDS.2256 and ERR2221235.contigs.RAST.CDS.1755 and unknown gene and ERR2221235.contigs.RAST.CDS.1293 and ERR2221235.contigs.RAST.CDS.1505 and ERR2221235.contigs.RAST.CDS.1469 and ERR2221235.contigs.RAST.CDS.1902 and unknown gene and ERR2221235.contigs.RAST.CDS.1452 and ERR2221235.contigs.RAST.CDS.2308 and ERR2221235.contigs.RAST.CDS.1478 and ERR2221235.contigs.RAST.CDS.1477 and ERR2221235.contigs.RAST.CDS.1756 and ERR2221235.contigs.RAST.CDS.1441 and ERR2221235.contigs.RAST.CDS.1852 and ERR2221235.contigs.RAST.CDS.2163 and ERR2221235.contigs.RAST.CDS.576 and ERR2221235.contigs.RAST.CDS.218 and ERR2221235.contigs.RAST.CDS.1847 and ERR2221235.contigs.RAST.CDS.1457 and ERR2221235.contigs.RAST.CDS.598 and ERR2221235.contigs.RAST.CDS.1320 and ERR2221235.contigs.RAST.CDS.1739 and ERR2221235.contigs.RAST.CDS.1476 and ERR2221235.contigs.RAST.CDS.1471 and ERR2221235.contigs.RAST.CDS.1458 and ERR2221235.contigs.RAST.CDS.1475.
- => RNA transcription in the cytosol. RNA transcription, encoded by ERR2221235.contigs.RAST.CDS.2306 and ERR2221235.contigs.RAST.CDS.1598 and ERR2221235.contigs.RAST.CDS.1586 and unknown gene and ERR2221235.contigs.RAST.CDS.1496 and ERR2221235.contigs.RAST.CDS.2324 and ERR2221235.contigs.RAST.CDS.1440 and ERR2221235.contigs.RAST.CDS.2203 and ERR2221235.contigs.RAST.CDS.2266 and unknown genes and ERR2221235.contigs.RAST.CDS.1497.
Boundary reactions, cytosol, leaves the system: 4-Hydroxy-benzyl alcohol; 5-deoxyribose; L-homocysteine; teichuronic acid (GlcA + GalNac, 45 repeating unit).
Boundary reactions, cytosol, both ways: 4,5-dihydroxy-2,3-pentanedione; Produced biomass; Peptidoglycan polymer (n-1 subunits).
Boundary reactions, extracellular space, both ways: meso-2,6-Diaminoheptanedioate; 2-Oxoglutarate; L-alanyl-L-aspartate; L-alanyl-L-glutamine; L-alanyl-L-glutamate; L-alanylglycine; L-alanyl-L-histidine; L-alanyl-L-leucine; L-alanyl-L-threonine; L-arginine; L-asparagine; L-aspartate; benzoate; Benzamide; calcium(2+); Cadmium; L-cysteinylglycine; Choline; Citrate; Chloride; Carbon dioxide; Co2+; Cu2+; 2-deoxyadenosine; Fe2+; Fe3+; Folate; L-glutamine; L-glutamate; Glycyl-L-asparagine; Glycyl-L-aspartate; glycine betaine; Glycerol 3-phosphate; Gly-Cys; Glycyl-L-glutamine; Glycyl-L-glutamate; Glycylleucine; Glycyl-L-methionine; Glycylphenylalanine; Glycylproline; Glycyl-L-tyrosine; proton; Water; Hg2+; Hypoxanthine; L-isoleucine; potassium; L-lactate; L-leucine; L-malate; Maltose; Maltohexaose; maltotriose; D-Methionine; L-methionine; L-methionyl-L-alanine; L-methionine-R-sulfoxide; L-Methionine Sulfoxide; magnesium; Mn2+; Menaquinone 7; Nitrous oxide; Sodium; Ammonium; Nitric oxide; O2; octadecanoate (n-C18:0); Ornithine; oxalate(2-); Lead; Protoheme; hydrogenphosphate; L-proline; Putrescine; Riboflavin; L-serine; sulfate; Spermidine; Succinate; Thiamin; L-tyrosine; uracil; L-valine; Zinc.

Subsystem: Exchange/demand reaction